Fatty acid beta-oxidation in Streptomyces diastatochromogenes

Class: Lipid metabolism. Proteins placed by automatic annotation (unreviewed entries).

Member: 3-hydroxyacyl-CoA dehydrogenase (EC 1.1.1.35). Genes: BEK98_40260 (A0A233RZS8), BEK98_17125 (A0A233SGS1)
  a (3S)-3-hydroxyacyl-CoA + NAD(+) = a 3-oxoacyl-CoA + NADH + H(+) [RHEA:22432]
